FMN biosynthesis in Anas platyrhynchos platyrhynchos

Class: Cofactor biosynthesis. Proteins placed by automatic annotation (unreviewed entries).

Sub-pathway: FMN from riboflavin (ATP route)
Step 1 of 1: riboflavin kinase (EC 2.7.1.26). Genes: ENSAPLG00000016157.2 (U3J963), ENSAPLG00000030187.1 (A0A493TNL6)
  riboflavin + ATP = FMN + ADP + H(+) [RHEA:14357]

Not placed at a step:
Other members. Genes: ENSAPLG00000016157.2 (A0A493SY55)
